Clusters of the STRING functional association network
Organism: Lactuca sativa
Each line gives the genes, then the name.

LSAT_7X61700, LSAT_7X110320, LSAT_3X30120, LSAT_6X110200, LSAT_7X53201 -> Proteasome core complex
LSAT_4X17980, LSAT_6X73301, LSAT_4X124021, LSAT_8X58161, LSAT_9X11120, LSAT_5X177280, LSAT_3X23141, LSAT_6X11281, LSAT_8X40821, LSAT_4X92300 -> Mixed, incl. Proteasomal ATPase OB C-terminal domain, and Rpn11/EIF3F, C-terminal
LSAT_8X58161, LSAT_9X11120, LSAT_3X23141, LSAT_6X11281, LSAT_4X92300 -> Proteasomal ATPase OB C-terminal domain, and Rpn11/EIF3F, C-terminal
LSAT_7X72081, LSAT_3X12881, LSAT_5X80620, LSAT_5X97480, LSAT_8X99721, LSAT_4X117781, LSAT_3X47581, LSAT_5X179060, LSAT_3X132000, LSAT_5X63841, LSAT_2X108661, LSAT_4X26160, LSAT_7X53021, LSAT_8X149501, LSAT_1X9460, LSAT_7X4361, LSAT_3X21060, LSAT_1X37980 -> Proteasome
LSAT_7X72081, LSAT_3X12881, LSAT_5X80620, LSAT_5X97480, LSAT_8X99721, LSAT_3X47581, LSAT_5X179060, LSAT_7X53021, LSAT_7X4361, LSAT_3X21060 -> Proteasomal ATPase OB C-terminal domain, and Proteasome regulatory particle, lid subcomplex
LSAT_7X72081, LSAT_5X80620, LSAT_5X179060, LSAT_7X4361, LSAT_3X21060 -> Mixed, incl. Endopeptidase activator activity, and 26S proteasome non-ATPase regulatory subunit 4
LSAT_4X117781, LSAT_3X132000, LSAT_4X26160, LSAT_1X9460, LSAT_1X37980 -> Threonine protease
LSAT_3X56260, LSAT_9X27180, LSAT_8X63301, LSAT_4X78821, LSAT_2X16221 -> Proteasome regulatory particle assembly, and 26S proteasome subunit RPN7
LSAT_8X36881, LSAT_0X5341, LSAT_4X18380, LSAT_3X48760, LSAT_7X116460, LSAT_9X34501, LSAT_5X92700, LSAT_8X111880, LSAT_9X30321, LSAT_9X30121, LSAT_2X67341, LSAT_6X79780, LSAT_6X79760, LSAT_0X37521, LSAT_0X16720, LSAT_6X83780, LSAT_2X93700, LSAT_4X50000, LSAT_7X18540, LSAT_3X70161 -> Mixed, incl. Heat shock chaperonin-binding motif., and Ubiquitin associated domain
LSAT_0X5341, LSAT_4X18380, LSAT_3X48760, LSAT_7X116460, LSAT_8X111880, LSAT_9X30321, LSAT_2X67341, LSAT_6X79760, LSAT_0X16720, LSAT_6X83780, LSAT_7X18540, LSAT_3X70161 -> Mixed, incl. Heat shock chaperonin-binding motif., and Ubiquitin carboxyl-terminal hydrolase, family 1
LSAT_0X5341, LSAT_4X18380, LSAT_7X116460, LSAT_8X111880, LSAT_3X70161 -> Ubiquitin conserved site, and XPC-binding domain
LSAT_3X48760, LSAT_2X67341, LSAT_0X16720, LSAT_6X83780, LSAT_7X18540 -> Mixed, incl. RHOBTB3 ATPase cycle, and Ubiquilin
LSAT_6X41640, LSAT_7X27640, LSAT_2X24061, LSAT_4X178361, LSAT_1X124421 -> Trypsin-like peptidase domain, and Regulation of photosynthesis, light reaction
LSAT_8X65740, LSAT_1X52021, LSAT_1X52061, LSAT_6X54841, LSAT_5X9520, LSAT_7X14900, LSAT_7X14940, LSAT_7X17541, LSAT_9X102981, LSAT_3X50101, LSAT_5X144820, LSAT_4X67401, LSAT_8X45641, LSAT_1X63160, LSAT_9X13141, LSAT_8X99481, LSAT_7X40780, LSAT_4X40501, LSAT_5X3960, LSAT_4X140660, LSAT_3X101741, LSAT_8X150780, LSAT_7X46800, LSAT_6X9060, LSAT_5X13461, LSAT_4X41860, LSAT_1X124140, LSAT_1X20041, LSAT_9X109321, LSAT_2X106721, LSAT_1X72020, LSAT_4X11741, LSAT_1X28180, LSAT_9X93780, LSAT_3X56800, LSAT_7X93060, LSAT_7X92681, LSAT_2X129181, LSAT_4X21881, LSAT_4X100040, LSAT_5X169381, LSAT_6X9400, LSAT_8X127060, LSAT_8X128041, LSAT_0X34021, LSAT_9X52140, LSAT_2X95580, LSAT_6X87540, LSAT_1X125141, LSAT_1X78401, LSAT_5X138981, LSAT_1X120260, LSAT_5X123660, LSAT_0X32720, LSAT_5X189841, LSAT_4X185741, LSAT_4X59940, LSAT_8X33860, LSAT_7X62660 -> Mixed, incl. Ubiquitin-dependent ERAD pathway, and Nuclear membrane reassembly
LSAT_8X65740, LSAT_1X52021, LSAT_1X52061, LSAT_6X54841, LSAT_5X9520, LSAT_7X14900, LSAT_7X14940, LSAT_9X102981, LSAT_4X67401, LSAT_8X45641, LSAT_1X63160, LSAT_9X13141, LSAT_8X99481, LSAT_5X3960, LSAT_6X9060, LSAT_4X41860, LSAT_1X124140, LSAT_1X20041, LSAT_9X109321, LSAT_1X72020, LSAT_4X11741, LSAT_1X28180, LSAT_9X93780, LSAT_3X56800, LSAT_7X93060, LSAT_7X92681, LSAT_4X21881, LSAT_5X169381, LSAT_8X127060, LSAT_8X128041, LSAT_6X87540, LSAT_5X138981, LSAT_1X120260, LSAT_5X123660, LSAT_0X32720, LSAT_5X189841, LSAT_4X185741, LSAT_8X33860, LSAT_7X62660 -> Mixed, incl. UBX domain, and VCP-NPL4-UFD1 AAA ATPase complex
LSAT_8X65740, LSAT_1X52021, LSAT_1X52061, LSAT_6X54841, LSAT_5X9520, LSAT_7X14900, LSAT_7X14940, LSAT_9X102981, LSAT_4X67401, LSAT_8X45641, LSAT_1X63160, LSAT_8X99481, LSAT_5X3960, LSAT_6X9060, LSAT_1X124140, LSAT_1X20041, LSAT_9X109321, LSAT_1X72020, LSAT_4X11741, LSAT_1X28180, LSAT_9X93780, LSAT_3X56800, LSAT_7X93060, LSAT_7X92681, LSAT_4X21881, LSAT_5X169381, LSAT_8X127060, LSAT_8X128041, LSAT_6X87540, LSAT_1X120260, LSAT_5X123660, LSAT_5X189841, LSAT_8X33860, LSAT_7X62660 -> Mixed, incl. VCP-NPL4-UFD1 AAA ATPase complex, and UBX domain
LSAT_8X65740, LSAT_1X52021, LSAT_5X9520, LSAT_7X14900, LSAT_4X67401, LSAT_5X3960, LSAT_1X124140, LSAT_1X20041, LSAT_4X11741, LSAT_9X93780, LSAT_3X56800, LSAT_7X93060, LSAT_4X21881, LSAT_5X169381, LSAT_8X127060, LSAT_8X128041, LSAT_6X87540, LSAT_1X120260, LSAT_5X123660, LSAT_5X189841, LSAT_8X33860 -> Mixed, incl. VCP-NPL4-UFD1 AAA ATPase complex, and UBA-like domain
LSAT_1X52021, LSAT_5X9520, LSAT_7X14900, LSAT_4X67401, LSAT_4X11741, LSAT_7X93060, LSAT_4X21881, LSAT_5X169381, LSAT_8X128041, LSAT_5X123660, LSAT_5X189841, LSAT_8X33860 -> Mixed, incl. Ubiquitin fusion degradation protein Ufd1-like, and UAS
LSAT_1X52021, LSAT_4X67401, LSAT_5X169381, LSAT_8X128041, LSAT_5X189841 -> Ufd1-like, Nn domain, and AAA ATPase, CDC48 family
